Cysteine biosynthesis in Sulfurospirillum barnesii SES-3

Genome GCF_000265295.1 (Campylobacterota); 6 of 8 orthologous groups present.

- CysN, Sulfate adenylyltransferase large subunit (COG2895; EC 2.7.7.4): SULBA_RS11795 (WP_014770520.1, 457 aa)
  sulfate + ATP + H(+) = adenosine 5'-phosphosulfate + diphosphate
- MET3, Sulfate adenylyltransferase small subunit (COG2046; EC 2.7.7.4): SULBA_RS08840 (WP_014769945.1, 396 aa)
  sulfate + ATP + H(+) = adenosine 5'-phosphosulfate + diphosphate
- CysH, Phosphoadenylyl sulfate (PAPS) reductase (COG0175; EC 1.8.4.8): SULBA_RS04185 (WP_014769023.1, 445 aa), SULBA_RS04845 (WP_014769156.1, 265 aa), SULBA_RS11785 (WP_014770518.1, 230 aa), SULBA_RS11790 (WP_014770519.1, 292 aa)
  [thioredoxin]-disulfide + sulfite + adenosine 3',5'-bisphosphate + 2 H(+) = [thioredoxin]-dithiol + 3'-phosphoadenylyl sulfate
- CysI, Sulfite reductase beta subunit (hemoprotein) (COG0155; EC 1.8.1.2): SULBA_RS11815 (WP_014770524.1, 760 aa)
  hydrogen sulfide + 3 NADP(+) + 3 H2O = sulfite + 3 NADPH + 4 H(+)
- CysE, Serine acetyltransferase (COG1045; EC 2.3.1.30): SULBA_RS06500 (WP_014769484.1, 237 aa)
  L-serine + acetyl-CoA = O-acetyl-L-serine + CoA
- CysK, Cysteine synthase (COG0031; EC 2.5.1.47): SULBA_RS06900 (WP_014769560.1, 309 aa)
  O-acetyl-L-serine + hydrogen sulfide = L-cysteine + acetate
Not found in this genome: CysC (COG0529), CysJ (COG0369)
